MapMan bin: Cell cycle organisation > organelle division > plastid division > peptidoglycan system > UDP-N-acetylmuramic acid pentapeptide formation > D-alanine:D-alanine ligase (DDL)
Species: Pisum sativum
Database: MapMan bin assignment (PLAZA 5.0)
Identifier: 13.6.1.8.2.5
Parent bin: Cell cycle organisation > organelle division > plastid division > peptidoglycan system > UDP-N-acetylmuramic acid pentapeptide formation

Genes assigned to this bin (1):
- Psat3g120600
